# Protein translocation > nucleus > nucleocytoplasmic transport > nuclear pore complex (NPC) > inner ring > scaffold nucleoporin (NUP188)

Organism: Carica papaya
Source: MapMan bin assignment (PLAZA 5.0)

Genes assigned to this bin (2):
- Cpa.g.sc37.187
- Cpa.g.sc37.188

Identifier: 23.5.1.1.2.2
Parent bin: Protein translocation > nucleus > nucleocytoplasmic transport > nuclear pore complex (NPC) > inner ring
